Fatty acid degradation - Gemmatimonas phototrophica
KEGG pathway gph00071
Organism: Gemmatimonas phototrophica (Prokaryotes > Bacteria > Gemmatimonadota > Gemmatimonas)
Genes are placed on KEGG's reference pathway by orthology. The organism may not use every step.
Only part of this genome's gene assignments is listed here.
Class: Metabolism > Lipid metabolism

## beta-Oxidation (module M00087, complete in this genome)
Step 1: Palmitoyl-CoA => trans-Hexadec-2-enoyl-CoA. Palmitoyl-CoA + FAD <=> trans-Hexadec-2-enoyl-CoA + FADH2 (R01279, EC 1.3.8.7). Catalysed by acyl-CoA dehydrogenase: GEMMAAP_14450, GEMMAAP_16740.
Step 2: trans-Hexadec-2-enoyl-CoA <=> (S)-3-Hydroxyhexadecanoyl-CoA. (S)-3-Hydroxyhexadecanoyl-CoA <=> trans-Hexadec-2-enoyl-CoA + H2O (R04738, EC 4.2.1.17). Catalysed by 3-hydroxyacyl-CoA dehydrogenase / enoyl-CoA hydratase / 3-hydroxybutyryl-CoA epimerase: fadJ (GEMMAAP_14995).
Step 3: (S)-3-Hydroxyhexadecanoyl-CoA <=> 3-Oxopalmitoyl-CoA. (S)-3-Hydroxyhexadecanoyl-CoA + NAD+ <=> 3-Oxopalmitoyl-CoA + NADH + H+ (R04737, EC 1.1.1.35). Catalysed by 3-hydroxyacyl-CoA dehydrogenase / enoyl-CoA hydratase / 3-hydroxybutyryl-CoA epimerase: fadJ; 3-hydroxyacyl-CoA dehydrogenase: GEMMAAP_14435.
Step 4: 3-Oxopalmitoyl-CoA <=> Tetradecanoyl-CoA + Acetyl-CoA. Tetradecanoyl-CoA + Acetyl-CoA <=> CoA + 3-Oxopalmitoyl-CoA (R03991, EC 2.3.1.16). Catalysed by acetyl-CoA acyltransferase: GEMMAAP_14440, GEMMAAP_15000.
Step 5: Tetradecanoyl-CoA => trans-Tetradec-2-enoyl-CoA. Tetradecanoyl-CoA + FAD <=> trans-Tetradec-2-enoyl-CoA + FADH2 (R03990, EC 1.3.8.7). Catalysed by acyl-CoA dehydrogenase: GEMMAAP_14450, GEMMAAP_16740.
Step 6: trans-Tetradec-2-enoyl-CoA <=> (S)-3-Hydroxytetradecanoyl-CoA. (S)-3-Hydroxytetradecanoyl-CoA <=> trans-Tetradec-2-enoyl-CoA + H2O (R04740, EC 4.2.1.17). Catalysed by 3-hydroxyacyl-CoA dehydrogenase / enoyl-CoA hydratase / 3-hydroxybutyryl-CoA epimerase: fadJ.
Step 7: (S)-3-Hydroxytetradecanoyl-CoA <=> 3-Oxotetradecanoyl-CoA. (S)-3-Hydroxytetradecanoyl-CoA + NAD+ <=> 3-Oxotetradecanoyl-CoA + NADH (R04739, EC 1.1.1.35). Catalysed by 3-hydroxyacyl-CoA dehydrogenase / enoyl-CoA hydratase / 3-hydroxybutyryl-CoA epimerase: fadJ; 3-hydroxyacyl-CoA dehydrogenase: GEMMAAP_14435.
Step 8: 3-Oxotetradecanoyl-CoA <=> Lauroyl-CoA + Acetyl-CoA. Lauroyl-CoA + Acetyl-CoA <=> CoA + 3-Oxotetradecanoyl-CoA (R03858, EC 2.3.1.16). Catalysed by acetyl-CoA acyltransferase: GEMMAAP_14440, GEMMAAP_15000.
Step 9: Lauroyl-CoA => 2-trans-Dodecenoyl-CoA. Lauroyl-CoA + FAD <=> 2-trans-Dodecenoyl-CoA + FADH2 (R03857, EC 1.3.8.7). Catalysed by acyl-CoA dehydrogenase: GEMMAAP_14450, GEMMAAP_16740.
Step 10: 2-trans-Dodecenoyl-CoA <=> (S)-3-Hydroxydodecanoyl-CoA. (S)-3-Hydroxydodecanoyl-CoA <=> 2-trans-Dodecenoyl-CoA + H2O (R04170, EC 4.2.1.17). Catalysed by 3-hydroxyacyl-CoA dehydrogenase / enoyl-CoA hydratase / 3-hydroxybutyryl-CoA epimerase: fadJ.
Step 11: (S)-3-Hydroxydodecanoyl-CoA <=> 3-Oxododecanoyl-CoA. (S)-3-Hydroxydodecanoyl-CoA + NAD+ <=> 3-Oxododecanoyl-CoA + NADH + H+ (R04741, EC 1.1.1.35). Catalysed by 3-hydroxyacyl-CoA dehydrogenase / enoyl-CoA hydratase / 3-hydroxybutyryl-CoA epimerase: fadJ; 3-hydroxyacyl-CoA dehydrogenase: GEMMAAP_14435.
Step 12: 3-Oxododecanoyl-CoA <=> Decanoyl-CoA + Acetyl-CoA. Decanoyl-CoA + Acetyl-CoA <=> CoA + 3-Oxododecanoyl-CoA (R04742, EC 2.3.1.16). Catalysed by acetyl-CoA acyltransferase: GEMMAAP_14440, GEMMAAP_15000.
Step 13: Decanoyl-CoA => trans-Dec-2-enoyl-CoA. Decanoyl-CoA + FAD <=> trans-Dec-2-enoyl-CoA + FADH2 (R04754, EC 1.3.8.7). Catalysed by acyl-CoA dehydrogenase: GEMMAAP_14450, GEMMAAP_16740.
Step 14: trans-Dec-2-enoyl-CoA <=> (S)-Hydroxydecanoyl-CoA. (S)-Hydroxydecanoyl-CoA <=> trans-Dec-2-enoyl-CoA + H2O (R04744, EC 4.2.1.17). Catalysed by 3-hydroxyacyl-CoA dehydrogenase / enoyl-CoA hydratase / 3-hydroxybutyryl-CoA epimerase: fadJ.
Step 15: (S)-Hydroxydecanoyl-CoA <=> 3-Oxodecanoyl-CoA. (S)-Hydroxydecanoyl-CoA + NAD+ <=> 3-Oxodecanoyl-CoA + NADH + H+ (R04743, EC 1.1.1.35). Catalysed by 3-hydroxyacyl-CoA dehydrogenase: GEMMAAP_14435.
Step 16: 3-Oxodecanoyl-CoA <=> Octanoyl-CoA + Acetyl-CoA. Octanoyl-CoA + Acetyl-CoA <=> CoA + 3-Oxodecanoyl-CoA (R03778, EC 2.3.1.16). Catalysed by acetyl-CoA acyltransferase: GEMMAAP_14440, GEMMAAP_15000.
Step 17: Octanoyl-CoA => trans-Oct-2-enoyl-CoA. Octanoyl-CoA + FAD <=> trans-Oct-2-enoyl-CoA + FADH2 (R03777, EC 1.3.8.7). Catalysed by acyl-CoA dehydrogenase: GEMMAAP_14450, GEMMAAP_16740.
Step 18: trans-Oct-2-enoyl-CoA <=> (S)-3-Hydroxyoctanoyl-CoA. (S)-3-Hydroxyoctanoyl-CoA <=> trans-Oct-2-enoyl-CoA + H2O (R04746, EC 4.2.1.17). Catalysed by 3-hydroxyacyl-CoA dehydrogenase / enoyl-CoA hydratase / 3-hydroxybutyryl-CoA epimerase: fadJ.
Step 19: (S)-3-Hydroxyoctanoyl-CoA <=> 3-Oxooctanoyl-CoA. (S)-3-Hydroxyoctanoyl-CoA + NAD+ <=> 3-Oxooctanoyl-CoA + NADH + H+ (R04745, EC 1.1.1.35). Catalysed by 3-hydroxyacyl-CoA dehydrogenase / enoyl-CoA hydratase / 3-hydroxybutyryl-CoA epimerase: fadJ; 3-hydroxyacyl-CoA dehydrogenase: GEMMAAP_14435.
Step 20: 3-Oxooctanoyl-CoA <=> Hexanoyl-CoA + Acetyl-CoA. Hexanoyl-CoA + Acetyl-CoA <=> CoA + 3-Oxooctanoyl-CoA (R04747, EC 2.3.1.16). Catalysed by acetyl-CoA acyltransferase: GEMMAAP_14440, GEMMAAP_15000.
Step 21: Hexanoyl-CoA => trans-Hex-2-enoyl-CoA. Hexanoyl-CoA + FAD <=> trans-Hex-2-enoyl-CoA + FADH2 (R04751, EC 1.3.8.7). Catalysed by acyl-CoA dehydrogenase: GEMMAAP_14450, GEMMAAP_16740.
Step 22: trans-Hex-2-enoyl-CoA <=> (S)-Hydroxyhexanoyl-CoA. (S)-Hydroxyhexanoyl-CoA <=> trans-Hex-2-enoyl-CoA + H2O (R04749, EC 4.2.1.17). Catalysed by 3-hydroxyacyl-CoA dehydrogenase / enoyl-CoA hydratase / 3-hydroxybutyryl-CoA epimerase: fadJ.
Step 23: (S)-Hydroxyhexanoyl-CoA <=> 3-Oxohexanoyl-CoA. (S)-Hydroxyhexanoyl-CoA + NAD+ <=> 3-Oxohexanoyl-CoA + NADH + H+ (R04748, EC 1.1.1.35). Catalysed by 3-hydroxyacyl-CoA dehydrogenase / enoyl-CoA hydratase / 3-hydroxybutyryl-CoA epimerase: fadJ; 3-hydroxyacyl-CoA dehydrogenase: GEMMAAP_14435.
Step 24: 3-Oxohexanoyl-CoA <=> Butanoyl-CoA + Acetyl-CoA. Acetyl-CoA + Butanoyl-CoA <=> CoA + 3-Oxohexanoyl-CoA (R01177, EC 2.3.1.16, 2.3.1.9). Catalysed by acetyl-CoA C-acetyltransferase: GEMMAAP_07290; acetyl-CoA acyltransferase: GEMMAAP_14440, GEMMAAP_15000.
Step 25: Butanoyl-CoA => Crotonoyl-CoA. Butanoyl-CoA + FAD <=> FADH2 + Crotonoyl-CoA (R01175, EC 1.3.8.7). Catalysed by acyl-CoA dehydrogenase: GEMMAAP_14450, GEMMAAP_16740.
Step 26: Crotonoyl-CoA <=> (S)-3-Hydroxybutanoyl-CoA. (S)-3-Hydroxybutanoyl-CoA <=> Crotonoyl-CoA + H2O (R03026, EC 4.2.1.17). Catalysed by 3-hydroxyacyl-CoA dehydrogenase / enoyl-CoA hydratase / 3-hydroxybutyryl-CoA epimerase: fadJ.
Step 27: (S)-3-Hydroxybutanoyl-CoA <=> Acetoacetyl-CoA. (S)-3-Hydroxybutanoyl-CoA + NAD+ <=> Acetoacetyl-CoA + NADH + H+ (R01975, EC 1.1.1.35). Catalysed by 3-hydroxyacyl-CoA dehydrogenase / enoyl-CoA hydratase / 3-hydroxybutyryl-CoA epimerase: fadJ; 3-hydroxyacyl-CoA dehydrogenase: GEMMAAP_14435.
Step 28: Acetoacetyl-CoA <=> Acetyl-CoA. 2 Acetyl-CoA <=> CoA + Acetoacetyl-CoA (R00238, EC 2.3.1.16, 2.3.1.9). Catalysed by acetyl-CoA C-acetyltransferase: GEMMAAP_07290; acetyl-CoA acyltransferase: GEMMAAP_14440, GEMMAAP_15000.

## Further reactions
  Hexadecanoic acid <=> Palmitoyl-CoA. ATP + Hexadecanoic acid + CoA <=> AMP + Palmitoyl-CoA + Diphosphate (R01280, EC 6.2.1.3). Catalysed by long-chain-fatty-acid---CoA ligase: GEMMAAP_04740, GEMMAAP_11100.
  (S)-3-Hydroxybutanoyl-CoA <=> (R)-3-Hydroxybutanoyl-CoA (R03276, EC 5.1.2.3). Catalysed by 3-hydroxyacyl-CoA dehydrogenase / enoyl-CoA hydratase / 3-hydroxybutyryl-CoA epimerase: fadJ.
  Glutaryl-CoA => Crotonoyl-CoA. Glutaryl-CoA + FAD <=> FADH2 + Crotonoyl-CoA + CO2 (R02487, EC 1.3.8.6). Catalysed by glutaryl-CoA dehydrogenase: GEMMAAP_12480.
  Aldehyde <=> Fatty acid. Aldehyde + NAD+ + H2O <=> Fatty acid + NADH + H+ (R00631, EC 1.2.1.3). Catalysed by aldehyde dehydrogenase (NAD+): GEMMAAP_10675.

## Modules complete in this genome
  beta-Oxidation, acyl-CoA synthesis (M00086)
  beta-Oxidation (M00087)
